Pathway: Lipopolysaccharide biosynthesis - Luteitalea pratensis
KEGG pathway abac00540
Organism: Luteitalea pratensis (Prokaryotes > Bacteria > Acidobacteriota > Luteitalea)
Genes are placed on KEGG's reference pathway by orthology. The organism may not use every step.
Class: Metabolism > Glycan biosynthesis and metabolism

Lipopolysaccharide (LPS) is the major component of the outer membrane of Gram-negative bacteria consisting of three domains: a hydrophobic anchor called lipid A, a non-repeating core oligosaccharide (OS) and a repetitive glycan polymer called O-antigen or O-polysaccharide (O-PS). The enzymes for the biosynthesis of lipid A are well conserved among Gram-negative bacterial species. The core OS connecting lipid A with O-antigen is divided into inner and outer parts. Five core types, K-12 and R1-R4, are identified in Escherichia coli, with the common inner part composed of Kdo (ketodeoxyoctulosonic acid) and Hep (heptose) residues and the outer part made of various sugar residues. O-antigen is the most variable part used for serotyping of pathogenic Escherichia coli, where about 170 types are known. All three domains are involved in toxicity, pathogenicity, antimicrobial resistance and other activities.

## KDO2-lipid A biosynthesis, Raetz pathway, LpxL-LpxM type (module M00060, partly present)
1) UDP-N-acetyl-alpha-D-glucosamine => UDP-3-O-(3-hydroxytetradecanoyl)-N-acetylglucosamine. (3R)-3-Hydroxytetradecanoyl-[acyl-carrier protein] + UDP-N-acetyl-alpha-D-glucosamine <=> Acyl-carrier protein + UDP-3-O-(3-hydroxytetradecanoyl)-N-acetylglucosamine (R04567, EC 2.3.1.129). Catalysed by UDP-N-acetylglucosamine acyltransferase: lpxA (LuPra_04447).
2) UDP-3-O-(3-hydroxytetradecanoyl)-N-acetylglucosamine => UDP-3-O-(3-hydroxytetradecanoyl)-D-glucosamine. UDP-3-O-(3-hydroxytetradecanoyl)-N-acetylglucosamine + H2O <=> UDP-3-O-(3-hydroxytetradecanoyl)-D-glucosamine + Acetate (R04587, EC 3.5.1.108). Catalysed by UDP-3-O-[3-hydroxymyristoyl] N-acetylglucosamine deacetylase: lpxC (LuPra_05508).
3) UDP-3-O-(3-hydroxytetradecanoyl)-D-glucosamine => UDP-2,3-bis(3-hydroxytetradecanoyl)glucosamine. UDP-3-O-(3-hydroxytetradecanoyl)-D-glucosamine + (3R)-3-Hydroxytetradecanoyl-[acyl-carrier protein] <=> UDP-2,3-bis(3-hydroxytetradecanoyl)glucosamine + Acyl-carrier protein (R04550, EC 2.3.1.191). Catalysed by UDP-3-O-[3-hydroxymyristoyl] glucosamine N-acyltransferase: lpxD (LuPra_02884).
4) UDP-2,3-bis(3-hydroxytetradecanoyl)glucosamine => Lipid X. UDP-2,3-bis(3-hydroxytetradecanoyl)glucosamine + H2O <=> UMP + Lipid X (R04549, EC 3.6.1.54). Catalysed by UDP-2,3-diacylglucosamine hydrolase: LuPra_04446.
5) UDP-2,3-bis(3-hydroxytetradecanoyl)glucosamine + Lipid X => Lipid A disaccharide. UDP-2,3-bis(3-hydroxytetradecanoyl)glucosamine + Lipid X <=> UDP + Lipid A disaccharide (R04606, EC 2.4.1.182). Catalysed by lipid-A-disaccharide synthase: lpxB (LuPra_02887).
6) Lipid A disaccharide => 2,3,2'3'-Tetrakis(3-hydroxytetradecanoyl)-D-glucosaminyl-1,6-beta-D-glucosamine 1,4'-bisphosphate. ATP + Lipid A disaccharide <=> ADP + 2,3,2'3'-Tetrakis(3-hydroxytetradecanoyl)-D-glucosaminyl-1,6-beta-D-glucosamine 1,4'-bisphosphate (R04657, EC 2.7.1.130). Catalysed by tetraacyldisaccharide 4'-kinase: lpxK (LuPra_05058).
7) 2,3,2'3'-Tetrakis(3-hydroxytetradecanoyl)-D-glucosaminyl-1,6-beta-D-glucosamine 1,4'-bisphosphate => 3-Deoxy-D-manno-octulosonyl-lipid IV(A). 2,3,2'3'-Tetrakis(3-hydroxytetradecanoyl)-D-glucosaminyl-1,6-beta-D-glucosamine 1,4'-bisphosphate + CMP-3-deoxy-D-manno-octulosonate <=> 3-Deoxy-D-manno-octulosonyl-lipid IV(A) + CMP (R04658, EC 2.4.99.12). Catalysed by 3-deoxy-D-manno-octulosonic-acid transferase: waaA (LuPra_05059).
8) 3-Deoxy-D-manno-octulosonyl-lipid IV(A) => KDO2-lipid IVA. 3-Deoxy-D-manno-octulosonyl-lipid IV(A) + CMP-3-deoxy-D-manno-octulosonate <=> KDO2-lipid IVA + CMP (R05074, EC 2.4.99.13). Catalysed by 3-deoxy-D-manno-octulosonic-acid transferase: waaA.
9) KDO2-lipid IVA => Lauroyl-KDO2-lipid IV(A). Dodecanoyl-[acyl-carrier protein] + KDO2-lipid IVA <=> Lauroyl-KDO2-lipid IV(A) + Acyl-carrier protein (R05146, EC 2.3.1.241). Catalysed by Kdo2-lipid IVA lauroyltransferase/acyltransferase: htrB (LuPra_05057).
10) Lauroyl-KDO2-lipid IV(A) => KDO2-lipid A. Reaction R05075. No gene is listed for this step.

## Further reactions
* Octadecanoyl-[acyl-carrier protein] + H. pylori KDO2-lipid IVA <=> Stearoyl-KDO2-lipid IVA + Acyl-carrier protein (R12193, EC 2.3.1.-). Catalysed by Kdo2-lipid IVA lauroyltransferase/acyltransferase: htrB.
* 3-Deoxy-D-manno-octulosonyl-lipid IV(A) + CMP-3-deoxy-D-manno-octulosonate <=> Di[3-deoxy-D-manno-octulosonyl]-lipid IV(A) + CMP (R06285, EC 2.4.99.13). Catalysed by 3-deoxy-D-manno-octulosonic-acid transferase: waaA.

## Other genes on the map
* rfaQ_2 (LuPra_05050): Lipopolysaccharide core heptosyltransferase RfaQ [K02841; EC 2.4.99.23]
* rfaF (LuPra_05056): ADP-heptose--LPS heptosyltransferase 2 [K02843; EC 2.4.99.24]
* rfaQ_1 (LuPra_04925): Lipopolysaccharide core heptosyltransferase RfaQ [K02849; EC 2.4.99.25]
